Histidine metabolism - Arcobacter sp. L
KEGG pathway arc00340
Organism: Arcobacter sp. L (Prokaryotes > Bacteria > Campylobacterota > Arcobacter)
Projected from a reference pathway through KEGG orthologs, so not all of it need apply to this organism.
Class: Metabolism > Amino acid metabolism

[Histidine biosynthesis, PRPP => histidine (module M00026, complete in this genome)]
Step 1: 5-Phospho-alpha-D-ribose 1-diphosphate <=> 1-(5-Phospho-D-ribosyl)-ATP. 1-(5-Phospho-D-ribosyl)-ATP + Diphosphate <=> ATP + 5-Phospho-alpha-D-ribose 1-diphosphate (R01071, EC 2.4.2.17). Catalysed by ATP phosphoribosyltransferase: ABLL_0465.
Step 2: 1-(5-Phospho-D-ribosyl)-ATP => Phosphoribosyl-AMP. 1-(5-Phospho-D-ribosyl)-ATP + H2O <=> Phosphoribosyl-AMP + Diphosphate (R04035, EC 3.6.1.31). Catalysed by phosphoribosyl-AMP cyclohydrolase / phosphoribosyl-ATP pyrophosphohydrolase: ABLL_0211.
Step 3: Phosphoribosyl-AMP => 5-(5-Phospho-D-ribosylaminoformimino)-1-(5-phosphoribosyl)-imidazole-4-carboxamide. Phosphoribosyl-AMP + H2O <=> 5-(5-Phospho-D-ribosylaminoformimino)-1-(5-phosphoribosyl)-imidazole-4-carboxamide (R04037, EC 3.5.4.19). Catalysed by phosphoribosyl-AMP cyclohydrolase / phosphoribosyl-ATP pyrophosphohydrolase: ABLL_0211.
Step 4: 5-(5-Phospho-D-ribosylaminoformimino)-1-(5-phosphoribosyl)-imidazole-4-carboxamide <=> N-(5'-Phospho-D-1'-ribulosylformimino)-5-amino-1-(5''-phospho-D-ribosyl)-4-imidazolecarboxamide (R04640, EC 5.3.1.16). Catalysed by phosphoribosylformimino-5-aminoimidazole carboxamide ribotide isomerase: ABLL_0615.
Step 5: N-(5'-Phospho-D-1'-ribulosylformimino)-5-amino-1-(5''-phospho-D-ribosyl)-4-imidazolecarboxamide => D-erythro-1-(Imidazol-4-yl)glycerol 3-phosphate. N-(5'-Phospho-D-1'-ribulosylformimino)-5-amino-1-(5''-phospho-D-ribosyl)-4-imidazolecarboxamide + L-Glutamine <=> D-erythro-1-(Imidazol-4-yl)glycerol 3-phosphate + 1-(5'-Phosphoribosyl)-5-amino-4-imidazolecarboxamide + L-Glutamate (R04558, EC 4.3.2.10). Catalysed by imidazole glycerol-phosphate synthase subunit HisF: ABLL_0146, ABLL_0811; imidazole glycerol-phosphate synthase subunit HisH: ABLL_0617, ABLL_0812.
Step 6: D-erythro-1-(Imidazol-4-yl)glycerol 3-phosphate => 3-(Imidazol-4-yl)-2-oxopropyl phosphate. D-erythro-1-(Imidazol-4-yl)glycerol 3-phosphate <=> 3-(Imidazol-4-yl)-2-oxopropyl phosphate + H2O (R03457, EC 4.2.1.19). Catalysed by imidazoleglycerol-phosphate dehydratase: ABLL_1230.
Step 7: 3-(Imidazol-4-yl)-2-oxopropyl phosphate <=> L-Histidinol phosphate. L-Histidinol phosphate + 2-Oxoglutarate <=> 3-(Imidazol-4-yl)-2-oxopropyl phosphate + L-Glutamate (R03243, EC 2.6.1.9). Catalysed by histidinol-phosphate aminotransferase: ABLL_2603.
Step 8: L-Histidinol phosphate => L-Histidinol. L-Histidinol phosphate + H2O <=> L-Histidinol + Orthophosphate (R03013, EC 3.1.3.15). Catalysed by histidinol-phosphatase (PHP family): ABLL_2484.
Step 9: L-Histidinol => L-Histidinal. L-Histidinol + NAD+ <=> L-Histidinal + NADH + H+ (R03012, EC 1.1.1.23). Catalysed by histidinol dehydrogenase: ABLL_0517.
Step 10: L-Histidinal => L-Histidine. L-Histidinal + H2O + NAD+ <=> L-Histidine + NADH + H+ (R01163, EC 1.1.1.23). Catalysed by histidinol dehydrogenase: ABLL_0517.

[Modules complete in this genome]
  Histidine biosynthesis, PRPP => histidine (M00026)
